Organism: Arabidopsis thaliana
Source: MapMan bin assignment (MapMan store resource 532)

Genes assigned to this bin (1):
- DCP5 (decapping 5)

MapMan bin: RNA processing > RNA homeostasis > mRNA deadenylation-dependent decay > mRNA decapping complex > regulatory component DCP5
Identifier: 16.4.3.2.3
Parent bin: RNA processing > RNA homeostasis > mRNA deadenylation-dependent decay > mRNA decapping complex
